# RNA processing > pre-RNA splicing > U2-type-intron-specific major spliceosome > U2 small nuclear ribonucleoprotein particle (snRNP) > splicing factor 3B complex > component SF3B3/SAP130

Organism: Zea mays
Source: MapMan bin assignment (MapMan store resource 537)

Genes assigned to this bin (1):
- LOC100272422 (uncharacterized LOC100272422)

Identifier: 16.1.1.2.4.3
Parent bin: RNA processing > pre-RNA splicing > U2-type-intron-specific major spliceosome > U2 small nuclear ribonucleoprotein particle (snRNP) > splicing factor 3B complex
